Organism: Neolecta irregularis DAH-3. Proteins placed by automatic annotation (unreviewed entries).

Member: gluconokinase (EC 2.7.1.12). Genes: NEOLI_000538 (A0A1U7LT15)
  D-gluconate + ATP = 6-phospho-D-gluconate + ADP + H(+) [RHEA:19433]

Pathway: D-gluconate degradation (carbohydrate acid metabolism) in Neolecta irregularis DAH-3.
